Cellular respiration > oxidative phosphorylation > NADH dehydrogenase complex > non-core modules > component NduFS6
Cenchrus purpureus, MapMan bin assignment (PLAZA 5.0)

Identifier: 2.4.1.4.5
Parent bin: Cellular respiration > oxidative phosphorylation > NADH dehydrogenase complex > non-core modules

Genes assigned to this bin (3):
- GWHGAORA013022
- GWHGAORA035921
- GWHGAORA013045
